AGORA2 Lachnospiraceae nov ERR2230057: Glycine, serine, alanine, and threonine metabolism
Organism: Lachnospiraceae nov ERR2230057
18 reactions and 23 genes.
Reactions are grouped by the subsystem they have in other AGORA2 strains.

1. aspartate kinase, irreversible (ASPKi)
   L-aspartate + ATP => 4-Phospho-L-aspartate + ADP  (cytoplasm)
   Genes: ERR2230057.contigs.RAST.CDS.3039 or ERR2230057.contigs.RAST.CDS.1496

2. aspartate-semialdehyde dehydrogenase (ASAD), EC 1.2.1.11
   L-Aspartate 4-semialdehyde + NADP+ + phosphate <=> 4-Phospho-L-aspartate + H+ + NADPH  (cytoplasm)
   Genes: ERR2230057.contigs.RAST.CDS.3271
   MetaNetX MNXR832

3. Choline sulfate sulfohydrolase (CHOLSH), EC 3.1.6.6
   Choline sulfate + H2O => Choline + H+ + sulfate  (cytoplasm)
   Genes: ERR2230057.contigs.RAST.CDS.875
   MetaNetX MNXR1156

4. pro-D[c]:oxygen oxidoreductase (deaminating) (D_PROHOX), EC 1.4.3.3
   O2 + D-proline => 1-pyrroline-2-carboxylate + Hydrogen peroxide + H+  (cytoplasm)
   Genes: ERR2230057.contigs.RAST.CDS.1541
   MetaNetX MNXR68756

5. Glycine Hydroxymethyltransferase, Reversible (GHMT2r), EC 2.1.2.1
   L-serine + 5,6,7,8-Tetrahydrofolate <=> Glycine + H2O + 5,10-Methylenetetrahydrofolate  (cytoplasm)
   Genes: ERR2230057.contigs.RAST.CDS.467 or ERR2230057.contigs.RAST.CDS.2740
   Rhea 15484; KEGG R00945; MetaNetX MNXR100142

6. glycine-cleavage complex (GCCa), EC 1.4.4.2
   Glycine + H+ + Lipoylprotein => S-Aminomethyldihydrolipoylprotein + CO2  (cytoplasm)
   Genes: ERR2230057.contigs.RAST.CDS.471 or ERR2230057.contigs.RAST.CDS.470
   MetaNetX MNXR55549

7. glycine cleavage complex (GCCb), EC 2.1.2.10
   S-Aminomethyldihydrolipoylprotein + 5,6,7,8-Tetrahydrofolate => Dihydrolipolprotein + 5,10-Methylenetetrahydrofolate + Ammonium  (cytoplasm)
   Genes: ERR2230057.contigs.RAST.CDS.469 and ERR2230057.contigs.RAST.CDS.468
   MetaNetX MNXR82977

8. glycine-cleavage complex (GCCc), EC 1.8.1.4
   Dihydrolipolprotein + NAD+ => H+ + Lipoylprotein + NADH  (cytoplasm)
   Genes: ERR2230057.contigs.RAST.CDS.473 or (ERR2230057.contigs.RAST.CDS.469 and unknown gene) or (ERR2230057.contigs.RAST.CDS.470 and ERR2230057.contigs.RAST.CDS.469 and ERR2230057.contigs.RAST.CDS.471)
   MetaNetX MNXR2572

9. glycine C-acetyltransferase (GLYAT), EC 2.3.1.29
   Acetyl-CoA + Glycine <=> L-2-amino-3-oxobutanoic acid + CoA  (cytoplasm)
   Genes: ERR2230057.contigs.RAST.CDS.2269
   MetaNetX MNXR69171

10. Threonine Aldolase (THRAr), EC 4.1.2.5
   L-threonine <=> Acetaldehyde + Glycine  (cytoplasm)
   Genes: ERR2230057.contigs.RAST.CDS.1010
   MetaNetX MNXR5055

11. homoserine dehydrogenase (NADH) (HSDx), EC 1.1.1.3
   L-homoserine + NAD+ <=> L-Aspartate 4-semialdehyde + H+ + NADH  (cytoplasm)
   Genes: ERR2230057.contigs.RAST.CDS.1494 or ERR2230057.contigs.RAST.CDS.1873
   MetaNetX MNXR3044

12. homoserine dehydrogenase (NADPH) (HSDy), EC 1.1.1.3
   L-homoserine + NADP+ <=> L-Aspartate 4-semialdehyde + H+ + NADPH  (cytoplasm)
   Genes: ERR2230057.contigs.RAST.CDS.1494 or ERR2230057.contigs.RAST.CDS.1873
   MetaNetX MNXR3045

13. 3-Phospho-D-glycerateNAD+ 2-oxidoreductase (PGCDr), EC 1.1.1.95
   3-Phospho-D-glycerate + NAD+ <=> 3-phosphonatooxypyruvate(3-) + H+ + NADH  (cytoplasm)
   Genes: ERR2230057.contigs.RAST.CDS.2606 or ERR2230057.contigs.RAST.CDS.2765
   MetaNetX MNXR4184

14. Phosphoserine Transaminase (PSERT), EC 2.6.1.52
   3-phosphonatooxypyruvate(3-) + L-glutamate => 2-Oxoglutarate + O-Phospho-L-serine  (cytoplasm)
   Genes: ERR2230057.contigs.RAST.CDS.2764
   Rhea 14332; KEGG R04173; MetaNetX MNXR103225

15. sarcosine oxidase (SARCOX), EC 1.5.3.1
   H2O + O2 + Sarcosine => formaldehyde + Glycine + Hydrogen peroxide  (cytoplasm)
   Genes: ERR2230057.contigs.RAST.CDS.1539 and unknown gene
   MetaNetX MNXR4772

16. Threonine Synthase (THRS), EC 4.2.3.1
   H2O + O-phosphonato-L-homoserine(2-) => phosphate + L-threonine  (cytoplasm)
   Genes: ERR2230057.contigs.RAST.CDS.2163
   KEGG R01466; MetaNetX MNXR104846

17. L-threonine dehydrogenase (THRD), EC 1.1.1.103
   NAD+ + L-threonine => L-2-amino-3-oxobutanoic acid + H+ + NADH  (cytoplasm)
   Genes: ERR2230057.contigs.RAST.CDS.2268
   MetaNetX MNXR69968

18. L-Threonine Deaminase (THRD_L), EC 4.3.1.19
   L-threonine => 2-Oxobutanoate + Ammonium  (cytoplasm)
   Genes: ERR2230057.contigs.RAST.CDS.3201
   KEGG R00996; MetaNetX MNXR104714